Protoporphyrin-IX biosynthesis in Psilopogon haemacephalus

Class: Porphyrin-containing compound metabolism. Proteins placed by automatic annotation (unreviewed entries).

Sub-pathway: 5-aminolevulinate from glycine
Step 1 of 1: 5-aminolevulinate synthase (EC 2.3.1.37). Genes: Alas1 (PSIHAE_R11200, A0A7K9BNF5)
  succinyl-CoA + glycine + H(+) = 5-aminolevulinate + CO2 + CoA [RHEA:12921]

Sub-pathway: coproporphyrinogen-III from 5-aminolevulinate
Step 1 of 4: porphobilinogen synthase (EC 4.2.1.24). Genes: Alad (PSIHAE_R14043, A0A7K9CGT1)
  2 5-aminolevulinate = porphobilinogen + 2 H2O + H(+) [RHEA:24064]
Step 3 of 4: uroporphyrinogen-III synthase (EC 4.2.1.75). Genes: Uros (PSIHAE_R11146, A0A7K9C9X3)
  hydroxymethylbilane = uroporphyrinogen III + H2O [RHEA:18965]
Step 4 of 4: uroporphyrinogen decarboxylase (EC 4.1.1.37). Genes: Urod (PSIHAE_R09735, A0A7K9BX23)
  uroporphyrinogen III + 4 H(+) = coproporphyrinogen III + 4 CO2 [RHEA:19865]
  uroporphyrinogen I + 4 H(+) = coproporphyrinogen I + 4 CO2 [RHEA:31239]

Sub-pathway: protoporphyrinogen-IX from coproporphyrinogen-III (O2 route)
Step 1 of 1: coproporphyrinogen oxidase (EC 1.3.3.3). Genes: Cpox (PSIHAE_R02390, A0A7K9BN98)
  coproporphyrinogen III + O2 + 2 H(+) = protoporphyrinogen IX + 2 CO2 + 2 H2O [RHEA:18257]

Not placed at a step:
Other members. Genes: Hmbs (PSIHAE_R13351, A0A7K9CBI4)
